Viral life cycle - HIV-1 - Streptomyces lincolnensis
KEGG pathway sls03250
Organism: Streptomyces lincolnensis (Prokaryotes > Bacteria > Actinomycetota > Streptomyces)
Derived from the reference map by orthology, which does not show that the pathway is active here.
Class: Genetic Information Processing > Information processing in viruses

Genes
  SLINC_4287: peptidyl-prolyl cis-trans isomerase [K03767; EC 5.2.1.8]
